Organism: Herbaspirillum seropedicae SmR1. Proteins placed by automatic annotation (unreviewed entries).

Sub-pathway: D-glyceraldehyde 3-phosphate and glycerone phosphate from D-glucose
Step 2 of 4: glucose-6-phosphate isomerase (EC 5.3.1.9). Genes: pgi (Hsero_2497, D8IWH6), pgi (Hsero_1099, D8J1J5)
  alpha-D-glucose 6-phosphate = beta-D-fructose 6-phosphate [RHEA:11816]
Step 4 of 4: fructose-bisphosphate aldolase (EC 4.1.2.13). Genes: fbaA (Hsero_0672, D8IZ71)
  beta-D-fructose 1,6-bisphosphate = D-glyceraldehyde 3-phosphate + dihydroxyacetone phosphate [RHEA:14729]

Sub-pathway: D-glyceraldehyde 3-phosphate from glycerone phosphate
Step 1 of 1: triose-phosphate isomerase (EC 5.3.1.1). Genes: tpiA (Hsero_1765, D8IRF4)
  D-glyceraldehyde 3-phosphate = dihydroxyacetone phosphate [RHEA:18585]

Sub-pathway: pyruvate from D-glyceraldehyde 3-phosphate
Step 2 of 5: phosphoglycerate kinase (EC 2.7.2.3). Genes: pgk (Hsero_0670, D8IZ69)
  (2R)-3-phosphoglycerate + ATP = (2R)-3-phospho-glyceroyl phosphate + ADP [RHEA:14801]
Step 3 of 5: phosphoglycerate mutase (2,3-diphosphoglycerate-dependent) (EC 5.4.2.11); phosphoglycerate mutase (2,3-diphosphoglycerate-independent) (EC 5.4.2.12). Genes: gpmA (Hsero_0163, D8IUX0)
  (2R)-2-phosphoglycerate = (2R)-3-phosphoglycerate [RHEA:15901]
Step 4 of 5: phosphopyruvate hydratase (EC 4.2.1.11). Genes: eno (Hsero_2770, D8IYT0)
  (2R)-2-phosphoglycerate = phosphoenolpyruvate + H2O [RHEA:10164]
Step 5 of 5: pyruvate kinase (EC 2.7.1.40). Genes: pykA (Hsero_0671, D8IZ70)
  pyruvate + ATP = phosphoenolpyruvate + ADP + H(+) [RHEA:18157]

Pathway: glycolysis (carbohydrate degradation) in Herbaspirillum seropedicae SmR1.
